Aromatic amino acid biosynthesis in Halothece sp. PCC 7418

Genome GCF_000317635.1 (Cyanobacteriota); 17 of 23 orthologous groups present.

- AroGA, 3-deoxy-D-arabino-heptulosonate 7-phosphate (DAHP) synthase (COG2876; EC 2.5.1.54): PCC7418_RS03765 (WP_015224847.1, 352 aa)
- AroB, 3-dehydroquinate synthetase (COG0337; EC 4.2.3.4): PCC7418_RS03315 (WP_015224758.1, 367 aa), PCC7418_RS07910 (WP_015225652.1, 587 aa)
- AroQ, 3-dehydroquinate dehydratase (COG0757; EC 4.2.1.10): PCC7418_RS00235 (WP_015224180.1, 151 aa)
- AroE, Shikimate 5-dehydrogenase (COG0169; EC 1.1.1.25): PCC7418_RS03570 (WP_015224808.1, 283 aa)
- AroK, Shikimate kinase (COG0703; EC 2.7.1.71): PCC7418_RS02965 (WP_015224693.1, 182 aa)
- AroA, 5-enolpyruvylshikimate-3-phosphate synthase (COG0128; EC 2.5.1.19): PCC7418_RS04605 (WP_015225006.1, 448 aa)
- AroC, Chorismate synthase (COG0082; EC 4.2.3.5): PCC7418_RS05255 (WP_015225134.1, 364 aa)
- AroH, Chorismate mutase AroH (COG4401; EC 5.4.99.5): PCC7418_RS16425 (WP_015227312.1, 129 aa)
- PheA2, Prephenate dehydratase (COG0077; EC 4.2.1.51): PCC7418_RS04675 (WP_015225019.1, 283 aa)
- TyrA, Prephenate dehydrogenase (COG0287; EC 1.3.1.12): PCC7418_RS07105 (WP_015225500.1, 280 aa)
- TrpE, Anthranilate/para-aminobenzoate synthases component I (COG0147): PCC7418_RS11460 (WP_015226350.1, 503 aa), PCC7418_RS15045 (WP_015227045.1, 461 aa)
- PabA, Anthranilate/para-aminobenzoate synthase component II (glutamine amidotransferase) (COG0512): PCC7418_RS02930 (WP_015224686.1, 203 aa)
- TrpD, Anthranilate phosphoribosyltransferase glycosyltransferase domain (COG0547; EC 2.4.2.18): PCC7418_RS07020 (WP_015225486.1, 346 aa), PCC7418_RS10225 (WP_015226103.1, 346 aa)
- TrpF, Phosphoribosylanthranilate isomerase (COG0135; EC 5.3.1.24): PCC7418_RS07565 (WP_015225589.1, 213 aa)
- TrpC, Indole-3-glycerol phosphate synthase (COG0134; EC 4.1.1.48): PCC7418_RS17155 (WP_015227452.1, 295 aa)
- TrpA, Tryptophan synthase alpha chain (COG0159; EC 4.2.1.20): PCC7418_RS07805 (WP_015225633.1, 264 aa)
- TrpB, Tryptophan synthase beta chain (COG0133; EC 4.2.1.20): PCC7418_RS11985 (WP_041596250.1, 414 aa)
Not found in this genome: AroG1 (COG0722), AroG2 (COG3200), AroD (COG0710), AroK2 (COG1685), PheA (COG1605), TrpB2 (COG1350)
